# Protein homeostasis > proteolysis > metallopeptidase activities > aminopeptidase activities

Organism: Chara braunii
Source: MapMan bin assignment (PLAZA 5.0)

Protein homeostasis > proteolysis > metallopeptidase activities > aminopeptidase activities > M24-class methionyl aminopeptidase (MAP1) (3):
CBR_g10870, CBR_g18681, CBR_g23468

Protein homeostasis > proteolysis > metallopeptidase activities > aminopeptidase activities > M24-class methionyl aminopeptidase (MAP2) (1):
CBR_g52643

Protein homeostasis > proteolysis > metallopeptidase activities > aminopeptidase activities > M17-class leucyl aminopeptidase (LAP) (2):
CBR_g39264, CBR_g39263

Protein homeostasis > proteolysis > metallopeptidase activities > aminopeptidase activities > M18-class aspartyl aminopeptidase (DAP) (3):
CBR_g30331 CBR_g3809 CBR_g54179

Protein homeostasis > proteolysis > metallopeptidase activities > aminopeptidase activities > M1-class neutral/aromatic-hydroxyl amino acid aminopeptidase (5):
CBR_g45218, CBR_g19023, CBR_g951, CBR_g30015, CBR_g30016

Protein homeostasis > proteolysis > metallopeptidase activities > aminopeptidase activities > M20-class IAA-amino acid hydrolase (1):
CBR_g28088

Identifier: 19.4.5.6
Parent bin: Protein homeostasis > proteolysis > metallopeptidase activities
Child terms with annotated genes: Protein homeostasis > proteolysis > metallopeptidase activities > aminopeptidase activities > M24-class methionyl aminopeptidase (MAP1) (3); Protein homeostasis > proteolysis > metallopeptidase activities > aminopeptidase activities > M24-class methionyl aminopeptidase (MAP2) (1); Protein homeostasis > proteolysis > metallopeptidase activities > aminopeptidase activities > M17-class leucyl aminopeptidase (LAP) (2); Protein homeostasis > proteolysis > metallopeptidase activities > aminopeptidase activities > M18-class aspartyl aminopeptidase (DAP) (3); Protein homeostasis > proteolysis > metallopeptidase activities > aminopeptidase activities > M1-class neutral/aromatic-hydroxyl amino acid aminopeptidase (5); Protein homeostasis > proteolysis > metallopeptidase activities > aminopeptidase activities > M20-class IAA-amino acid hydrolase (1)
